Nutrient uptake > metal homeostasis > copper > uptake transport > copper chaperone (CCH)
Magnolia biondii, MapMan bin assignment (PLAZA 5.0)

Identifier: 25.4.3.2.2
Parent bin: Nutrient uptake > metal homeostasis > copper > uptake transport

Genes assigned to this bin (1):
- MBI17_g16874_MAGBIO
